S-adenosyl-L-methionine biosynthesis in Buceros rhinoceros silvestris

Class: Amino-acid biosynthesis. Proteins placed by automatic annotation (unreviewed entries).

Sub-pathway: S-adenosyl-L-methionine from L-methionine
Step 1 of 1: methionine adenosyltransferase (EC 2.5.1.6). Genes: N320_08438 (A0A091H6X6)
  L-methionine + ATP + H2O = S-adenosyl-L-methionine + phosphate + diphosphate [RHEA:21080]
